Organism: Yoonia litorea. Proteins placed by automatic annotation (unreviewed entries).

Member: glycine hydroxymethyltransferase (EC 2.1.2.1); D-alanine 2-hydroxymethyltransferase (EC 2.1.2.7). Genes: glyA (SAMN05444714_1896, A0A1I6MJ31)
  (6R)-5,10-methylene-5,6,7,8-tetrahydrofolate + glycine + H2O = (6S)-5,6,7,8-tetrahydrofolate + L-serine [RHEA:15481]
  (6R)-5,10-methylene-5,6,7,8-tetrahydrofolate + D-alanine + H2O = 2-methylserine + (6S)-5,6,7,8-tetrahydrofolate [RHEA:10064]
Member: methylenetetrahydrofolate reductase (NADH) (EC 1.5.1.54); methylenetetrahydrofolate reductase [NAD(P)H] (EC 1.5.1.20). Genes: SAMN05444714_3123 (A0A1I6N298)
  (6S)-5-methyl-5,6,7,8-tetrahydrofolate + NAD(+) = (6R)-5,10-methylene-5,6,7,8-tetrahydrofolate + NADH + H(+) [RHEA:19821]
Member: formate--tetrahydrofolate ligase (EC 6.3.4.3). Genes: fhs (SAMN05444714_3050, A0A1I6N215)
  (6S)-5,6,7,8-tetrahydrofolate + formate + ATP = (6R)-10-formyltetrahydrofolate + ADP + phosphate [RHEA:20221]
Member: methenyltetrahydrofolate cyclohydrolase (EC 3.5.4.9); methylenetetrahydrofolate dehydrogenase (NADP(+)) (EC 1.5.1.5). Genes: folD (SAMN05444714_3051, A0A1I6N261)
  (6R)-5,10-methenyltetrahydrofolate + H2O = (6R)-10-formyltetrahydrofolate + H(+) [RHEA:23700]
  (6R)-5,10-methylene-5,6,7,8-tetrahydrofolate + NADP(+) = (6R)-5,10-methenyltetrahydrofolate + NADPH [RHEA:22812]

Pathway: tetrahydrofolate interconversion (one-carbon metabolism) in Yoonia litorea.
